A KEGG organism pathway
Organism: Bufo bufo (common toad) (Eukaryotes > Animals > Amphibians > Anura)
Projected from a reference pathway through KEGG orthologs, so not all of it need apply to this organism.

Interactions and regulation (reference wiring, genes placed by orthology):
ELF2/ELF1 induces expression of CASP7/120987211 [CASP7].
PRDX2/PRDX4 inhibits XIAP.
XIAP inhibits CASP7/120987211 [CASP7] and TRAF4.
CASP7/120987211 [CASP7] inhibits BTF3L4/BTF3, LMNB1/LMNB2/120985868 [LMNB], EIF5 and PARP1.
TRAF4 activates MAP3K5.
MAP3K5 indirectly activates MAPK10/MAPK8.
MAPK10/MAPK8 activates JUN by phosphorylation.
JUN induces expression of DUSP10/120980464 [DUSP10].
DUSP10/120980464 [DUSP10] inhibits MAPK10/MAPK8.
EIF2AK3 activates ATF4.
ATF4 inhibits and represses expression of XIAP.
HTRA2 inhibits XIAP.
121008461 [CASP8] activates CASP7/120987211 [CASP7].
EGFR activates KRAS/121001799 [KRAS].
KRAS/121001799 [KRAS] activates BRAF.
BRAF activates MAPK1.
The complex of STK3 + SAV1 + LATS2/LATS1 inhibits and represses expression of XIAP.
ATM activates TP63.
ATR activates TP63.
TRAF6 activates the complex of TAB2 + MAP3K7.
MAP3K7 activates MAP2K7 by phosphorylation.
MAP2K7 activates MAPK10/MAPK8 by phosphorylation.

Genes:
BTF3L4 (120978963): nascent polypeptide-associated complex subunit beta [K01527]
BTF3 (120992460): nascent polypeptide-associated complex subunit beta [K01527]
APAF1 (120978714): apoptotic protease-activating factor 1 [K02084]
BOK (120997703): Bcl-2-related ovarian killer protein [K02561]
TRAF6 (120980714): TNF receptor-associated factor 6 [K03175; EC 2.3.2.27]
EIF5 (120981416): translation initiation factor 5 [K03262]
PRDX2 (120986453): peroxiredoxin-2 isoform X1 [K03386; EC 1.11.1.24]
PRDX4 (120994829): peroxiredoxin-4 [K03386; EC 1.11.1.24]
EGFR (121002062): epidermal growth factor receptor [K04361; EC 2.7.10.1]
BRAF (121005721): serine/threonine-protein kinase B-raf isoform X1 [K04365; EC 2.7.11.1]
MAPK1 (120988704): mitogen-activated protein kinase 1 [K04371; EC 2.7.11.24]
ATF4 (120978575): cyclic AMP-dependent transcription factor ATF-4 [K04374]
120987211: caspase-7-like [K04397; EC 3.4.22.60]
CASP7 (121003754): caspase-7 [K04397; EC 3.4.22.60]
121008461: caspase-8-like isoform X1 [K04398; EC 3.4.22.61]
TAB2 (120998562): TAK1-binding protein 2 [K04404]
STK3 (121001381): serine/threonine kinase 3 [K04412]
MAP3K5 (120998524): mitogen-activated protein kinase kinase kinase 5 [K04426; EC 2.7.11.25]
MAP3K7 (120998195): mitogen-activated protein kinase kinase kinase 7 isoform X1 [K04427; EC 2.7.11.25]
MAP2K7 (120986233): dual specificity mitogen-activated protein kinase kinase 7 isoform X1 [K04431; EC 2.7.12.2]
MAPK10 (120991666): mitogen-activated protein kinase 10 isoform X1 [K04440; EC 2.7.11.24]
MAPK8 (121003247): mitogen-activated protein kinase 8 isoform X1 [K04440; EC 2.7.11.24]
JUN (120979042): LOW QUALITY PROTEIN: transcription factor AP-1 [K04448]
XIAP (120977195): E3 ubiquitin-protein ligase XIAP [K04725; EC 2.3.2.27]
AIFM1 (121009326): apoptosis-inducing factor 1, mitochondrial isoform X1 [K04727; EC 1.-.-.-]
ATM (120996370): serine-protein kinase ATM [K04728; EC 2.7.11.1]
TSPO (120986957): translocator protein [K05770]
MFN2 (120999910): mitofusin-2 [K06030; EC 3.6.5.-]
ATR (120997790): serine/threonine-protein kinase ATR isoform X1 [K06640; EC 2.7.11.1]
120985868: lamin B [K07611]
LMNB1 (120988482): lamin-B1 isoform X1 [K07611]
LMNB2 (120989612): lamin-B2 [K07611]
121001799: GTPase KRas [K07827]
KRAS (121004973): GTPase KRas isoform X1 [K07827]
RHOT1 (121006024): mitochondrial Rho GTPase 1 isoform X1 [K07870; EC 3.6.5.-]
HTRA2 (120990589): serine protease HTRA2, mitochondrial [K08669; EC 3.4.21.108]
121002252: cytochrome c [K08738]
121008588: cytochrome c [K08738]
LATS2 (120996350): serine/threonine-protein kinase LATS2 [K08791; EC 2.7.11.1]
LATS1 (120998566): serine/threonine-protein kinase LATS1 isoform X1 [K08791; EC 2.7.11.1]
EIF2AK3 (120990444): eukaryotic translation initiation factor 2-alpha kinase 3 isoform X1 [K08860; EC 2.7.11.1]
ELF2 (120989976): E74-like factor 1/2/4 [K09428]
ELF1 (120995900): E74-like factor 1/2/4 [K09428]
TRAF4 (120994672): TNF receptor-associated factor 4 [K09848]
TP63 (120997982): tumor protein p63 [K10149]
BIRC6 (120998747): baculoviral IAP repeat-containing protein 6 isoform X1 [K10586; EC 2.3.2.23]
SAV1 (120982568): scaffold protein salvador [K16686]
DNM1L (121006118): dynamin-1-like protein isoform X1 [K17065; EC 3.6.5.5]
120980464: uncharacterized protein LOC120980464 [K20216; EC 3.1.3.16, 3.1.3.48]
DUSP10 (120999527): dual specificity protein phosphatase 10 [K20216; EC 3.1.3.16, 3.1.3.48]
PARP1 (120999625): poly [ADP-ribose] polymerase 1 [K24070; EC 2.4.2.30]

Name of this pathway: Apoptosis - fly - Bufo bufo (common toad)
KEGG pathway bbuf04214
Class: Cellular Processes > Cell growth and death

Apoptosis, or programmed cell death, is a critical factor in homeostasis in all multicellular organisms, playing a crucial role in removing excess unwanted cells without stimulation of an immune response. Caspases are the central components of the apoptotic response. In Drosophila, Dark promotes activation of the initiator caspase Dronc. Drosophila inhibitor of apoptosis protein 1 (DIAP1) inhibits Dronc and the effector caspases Drice and Dcp-1. RHG family proteins such as Rpr, Hid, Grim, Sickle, and Jafrac-2 promote cell death, in part by disrupting DIAP1's ability to inhibit caspase activity. Proapoptotic proteins such as caspases and RHG proteins are regulated through multiple pathways. The Drosophila steroid hormone ecdysone mediates cell death by controling the up-regulation of a number of proapoptotic genes. Cytotoxic stress such as DNA damage can activate P53, which in turn induces the expression of RHG genes. Eiger can initiate cell death through an IAP-sensitive cell death pathway via JNK signaling. Hid, a member of the RHG family, is negatively regulated by the epidermal growth factor (EGF) receptor-dependent survival signaling and positively regulated by the tumor suppressors Hippo, Salvador, and Warts.
